Ribosome biogenesis in eukaryotes - Danaus plexippus (monarch butterfly)
KEGG pathway dpl03008
Organism: Danaus plexippus (monarch butterfly) (Eukaryotes > Animals > Insects > Lepidoptera)
Genes are placed on KEGG's reference pathway by orthology. The organism may not use every step.
Class: Genetic Information Processing > Translation

Genes:
  KGM_208835: casein kinase 2 beta subunit [K03115]
  KGM_203677: casein kinase 2 alpha subunit [K03097; EC 2.7.11.1]
  KGM_201096: nucleolar protein 6 [K14544]
  KGM_210362: putative rRNA processing protein RRP7 [K14545]
  KGM_205519: WD repeat-containing protein 43 [K14546]
  KGM_213513: hypothetical protein [K14548]
  KGM_202136: putative U3 small nucleolar RNA-associated protein [K14549]
  KGM_211809: putative bap28 [K14550]
  KGM_202739: WD repeat-containing protein 75 [K14552]
  KGM_200118: U3 small nucleolar RNA-associated protein 18 [K14553]
  KGM_207618: WD repeat-containing protein 36 [K14554]
  KGM_200382: transducin beta protein 3 [K14555]
  KGM_214773: WD repeat-containing protein 3 [K14556]
  KGM_207243: U3 small nucleolar RNA-associated protein 6 [K14557]
  KGM_202638A: periodic tryptophan protein 2 [K14558]
  KGM_202638B: periodic tryptophan protein 2 [K14558]
  KGM_203773: U3 small nucleolar ribonucleoprotein MPP10 [K14559]
  KGM_215324: putative U3 small nucleolar ribonucleoprotein IMP3 [K14560]
  KGM_206286B: putative U3 small nucleolar ribonucleoprotein component [K14561]
  KGM_205522: Fib [K14563; EC 2.1.1.-]
  KGM_206260: nucleolar protein 56 [K14564]
  KGM_201905: Nucleolar protein 5 [K14565]
  KGM_203876: H/ACA ribonucleoprotein complex subunit 4 [K11131; EC 5.4.99.-]
  KGM_210276: nucleolar protein family A member 2 [K11129]
  KGM_201878: hypothetical protein [K11128]
  KGM_201879: H/ACA ribonucleoprotein complex subunit 1 [K11128]
  KGM_214580: H/ACA ribonucleoprotein complex subunit 3 [K11130]
  KGM_213675: rRNA-processing protein FCF1 [K14566]
  KGM_200680: putative smooth muscle caldesmon [K14567]
  KGM_206644: Ribonuclease 3 [K03685; EC 3.1.26.3]
  KGM_213085: Nep1 protein [K14568; EC 2.1.1.260]
  KGM_209957: hypothetical protein [K14569]
  KGM_200861: hypothetical protein [K11108]
  KGM_213530: hypothetical protein [K01164; EC 3.1.26.5]
  KGM_212749: putative Ribonuclease P protein subunit P29 [K03538; EC 3.1.26.5]
  KGM_212168: putative ribonuclease P/MRP protein subunit POP5 [K03537; EC 3.1.26.5]
  KGM_205095: hypothetical protein [K14525; EC 3.1.26.5]
  KGM_207833: hypothetical protein [K14527; EC 3.1.26.5]
  KGM_208942: ribonuclease P [K03539; EC 3.1.26.5]
  KGM_209205: ribonuclease P protein subunit P40 [K14530; EC 3.1.26.5]
  KGM_211635: putative RNA exonuclease NEF-sp like protein [K14570; EC 3.1.-.-]
  KGM_212497: RNA exonuclease 1 protein [K14570; EC 3.1.-.-]
  KGM_213838: oligoribonuclease [K13288; EC 3.1.-.-]
  KGM_210043A: 5'-3' exoribonuclease 1 isoform 1 [K12618; EC 3.1.13.-]
  KGM_212864: 5'-3' exoribonuclease 2 protein [K12619; EC 3.1.13.-]
  KGM_214560A: putative Nucleolar GTP-binding protein [K06943]
  KGM_214560B: putative Nucleolar GTP-binding protein [K06943]
  KGM_213540: putative GTP-binding protein [K14537]
  KGM_210045: Guanine nucleotide-binding protein 3 [K14538]
  KGM_201774: smallminded [K14571]
  KGM_211783: midasin like protein [K14572]
  KGM_216120: RNA-binding protein 28 [K14573]
  KGM_215090: RNA-binding protein NOB1 [K11883]
  KGM_212140: GTP-binding nuclear protein ran [K07936]
  KGM_208474: Exportin-1 [K14290]
  KGM_209006: 60S ribosomal export protein NMD3 [K07562]
  KGM_201771: Nuclear RNA export factor 1 [K14284]
  KGM_208508: hypothetical protein [K14284]
  KGM_212018: hypothetical protein [K14284]
  KGM_202276: NTF2 export factor 1 [K14285]
  KGM_205693: p27BBP/eIF6 like protein [K03264]
  KGM_212155: ribosome maturation protein SBDS [K14574]
  KGM_203112: elongation factor Tu GTP-binding domain-containing protein 1 isoform 2 [K14536; EC 3.6.5.-]
  KGM_214811: Large subunit GTPase 1 protein [K14539; EC 3.6.1.-]
  KGM_202778: spermatogenesis-associated protein 5 [K14575]
  KGM_215735: adenylate kinase isoenzyme 6 like protein [K18532; EC 2.7.4.3]
  KGM_215736: adenylate kinase isoenzyme 6 like protein [K18532; EC 2.7.4.3]
  KGM_207252: Serine/threonine-protein kinase RIO1 [K07178; EC 2.7.11.1]
  KGM_205360: serine/threonine-protein kinase RIO2 isoform 2 [K07179; EC 2.7.11.1]
